Hypericibacter-adhaerens (paromita98/RECONSTRUCTION-OF-GENOME-SCALE-METABOLIC-MODEL): conversion of succinate to propanoate
Organism: Hypericibacter adhaerens
3 reactions and 7 genes.

1. (R)-Methylmalonyl-CoA CoA-carbonylmutase, EC 5.4.99.2
   L-methylmalonyl-CoA <-> Succinyl-CoA  (cytosol)
   Genes: NZ_CP042582_1_4775130_4773013 or NZ_CP042582_1_4912796_4910910

2. Propanoyl-CoA: succinate CoA-transferase, EC 2.8.3.27
   Succinate + Propionyl-CoA <-> Succinyl-CoA + Propionate  (cytosol)

3. methylmalonyl-CoA carboxy-lyase, EC 4.1.1.9
   H+ + L-methylmalonyl-CoA -> CO2 + Propionyl-CoA  (cytosol)
   Genes: NZ_CP042582_1_1431674_1432903 or NZ_CP042582_1_1912744_1911545 or NZ_CP042582_1_2110113_2111642 or NZ_CP042582_1_2123568_2125187 or NZ_CP042582_1_3498466_3497210

Genes: NZ_CP042582_1_4775130_4773013, NZ_CP042582_1_4912796_4910910, NZ_CP042582_1_1431674_1432903, NZ_CP042582_1_1912744_1911545, NZ_CP042582_1_2110113_2111642, NZ_CP042582_1_2123568_2125187, NZ_CP042582_1_3498466_3497210